Riboflavin biosynthesis in Dyadobacter psychrotolerans

Class: Cofactor biosynthesis. Proteins placed by automatic annotation (unreviewed entries).

Sub-pathway: 2-hydroxy-3-oxobutyl phosphate from D-ribulose 5-phosphate
Step 1 of 1: 3,4-dihydroxy-2-butanone-4-phosphate synthase (EC 4.1.99.12); GTP cyclohydrolase II (EC 3.5.4.25). Genes: ribBA (E0F88_17945, A0A4V2Z3R9)
  D-ribulose 5-phosphate = (2S)-2-hydroxy-3-oxobutyl phosphate + formate + H(+) [RHEA:18457]
  GTP + 4 H2O = 2,5-diamino-6-hydroxy-4-(5-phosphoribosylamino)-pyrimidine + formate + 2 phosphate + 3 H(+) [RHEA:23704]

Sub-pathway: 5-amino-6-(D-ribitylamino)uracil from GTP
Step 2 of 4: diaminohydroxyphosphoribosylaminopyrimidine deaminase (EC 3.5.4.26); 5-amino-6-(5-phosphoribosylamino)uracil reductase (EC 1.1.1.193). Genes: ribD (E0F88_24875, A0A4R5DLY1)
  2,5-diamino-6-hydroxy-4-(5-phosphoribosylamino)-pyrimidine + H2O + H(+) = 5-amino-6-(5-phospho-D-ribosylamino)uracil + NH4(+) [RHEA:21868]
  5-amino-6-(5-phospho-D-ribitylamino)uracil + NADP(+) = 5-amino-6-(5-phospho-D-ribosylamino)uracil + NADPH + H(+) [RHEA:17845]

Sub-pathway: riboflavin from 2-hydroxy-3-oxobutyl phosphate and 5-amino-6-(D-ribitylamino)uracil
Step 1 of 2: 6,7-dimethyl-8-ribityllumazine synthase (EC 2.5.1.78). Genes: ribH (E0F88_18870, A0A4R5DSU3)
  (2S)-2-hydroxy-3-oxobutyl phosphate + 5-amino-6-(D-ribitylamino)uracil = 6,7-dimethyl-8-(1-D-ribityl)lumazine + phosphate + 2 H2O + H(+) [RHEA:26152]
